L-methionine biosynthesis via de novo pathway in Reyranella soli

Class: Amino-acid biosynthesis. Proteins placed by automatic annotation (unreviewed entries).

Sub-pathway: L-homocysteine from O-succinyl-L-homoserine
Step 1 of 1. Genes: metZ (RSO01_63660, A0A512NJS9)
  O-succinyl-L-homoserine + hydrogen sulfide = L-homocysteine + succinate [RHEA:27826]

Sub-pathway: L-homoserine from L-aspartate
Step 1 of 3: aspartate kinase (EC 2.7.2.4). Genes: RSO01_68740 (A0A512NL85)
  L-aspartate + ATP = 4-phospho-L-aspartate + ADP [RHEA:23776]
Step 2 of 3: aspartate-semialdehyde dehydrogenase (EC 1.2.1.11). Genes: asd_1 (RSO01_26310, A0A512N8Z9), asd_2 (RSO01_78460, A0A512NP14), asd_3 (RSO01_78540, A0A512NP23)
  L-aspartate 4-semialdehyde + phosphate + NADP(+) = 4-phospho-L-aspartate + NADPH + H(+) [RHEA:24284]

Sub-pathway: L-methionine from L-homocysteine (MetH route)
Step 1 of 1: methionine synthase (EC 2.1.1.13). Genes: metH2 (RSO01_84880, A0A512NQY0)
  (6S)-5-methyl-5,6,7,8-tetrahydrofolate + L-homocysteine = (6S)-5,6,7,8-tetrahydrofolate + L-methionine [RHEA:11172]

Sub-pathway: O-acetyl-L-homoserine from L-homoserine
Step 1 of 1: homoserine O-acetyltransferase (EC 2.3.1.31). Genes: metX_3 (RSO01_81140, A0A512NPS1)
  L-homoserine + acetyl-CoA = O-acetyl-L-homoserine + CoA [RHEA:13701]

Not placed at a step:
Other members. Genes: RSO01_04880 (A0A512N2X3)
